Organism: Adlercreutzia mucosicola. Proteins placed by automatic annotation (unreviewed entries).

Other members. Genes: lspA (GKZ27_00630, A0A6N8JLS8)

Pathway: lipoprotein biosynthesis (signal peptide cleavage) (protein modification) in Adlercreutzia mucosicola.
